# Two-component system - Methanohalophilus mahii
KEGG pathway mmh02020
Organism: Methanohalophilus mahii (Prokaryotes > Archaea > Methanobacteriota > Methanohalophilus)
The steps and any description are KEGG's general ones. This genome's genes are matched to them by orthology.
Class: Environmental Information Processing > Signal transduction

Interactions and regulation (reference wiring, genes placed by orthology):
Key: -> activation, -| inhibition, => induced expression, =| repressed expression, --- binding, -+- dissociation, ..> indirect effect, -/- lost interaction, ... state change.
Orthophosphate is linked to Mmah_0609 [phoR] (relation type not given)
Mmah_0609 [phoR] -> Mmah_0822 [phoB1] (phosphorylation)

Genes:
Mmah_0609: multi-sensor signal transduction histidine kinase [K07636; EC 2.7.13.3]
Mmah_0822: response regulator receiver protein [K07658]
Mmah_0880: phosphate ABC transporter substrate-binding protein, PhoT family [K02040]
Mmah_0879: phosphate ABC transporter substrate-binding protein, PhoT family [K02040]
Mmah_0873: triphosphoribosyl-dephospho-CoA protein [K05966; EC 2.4.2.52]
Mmah_0476: Malate dehydrogenase (oxaloacetate-decarboxylating) [K00027; EC 1.1.1.38]
Mmah_0211: nitrogen regulatory protein P-II [K04751]
Mmah_0758: nitrogen regulatory protein P-II [K04751]
Mmah_0216: L-glutamine synthetase [K01915; EC 6.3.1.2]
Mmah_1788: L-glutamine synthetase [K01915; EC 6.3.1.2]
Mmah_0165: Thiolase [K00626; EC 2.3.1.9]
